Pathway: Neuroactive ligand-receptor interaction - Ovis aries (sheep)
KEGG pathway oas04080
Organism: Ovis aries (sheep) (Eukaryotes > Animals > Mammals > Artiodactyla)
Projected from a reference pathway through KEGG orthologs, so not all of it need apply to this organism.
Class: Environmental Information Processing > Signaling molecules and interaction

Interactions and regulation (reference wiring, genes placed by orthology):
* Acetylcholine activates CHRM1 group (CHRM1, CHRM2, CHRM3, CHRM4, CHRM5).
* L-Adrenaline/L-Noradrenaline activates ADRA1A group (ADRA1A, ADRA1B, ADRA1D, ADRA2A, ADRA2B, ADRA2C, ADRB1, ADRB2, ADRB3).
* Dopamine activates DRD1 group (DRD1, DRD2, DRD3, DRD4, DRD5).
* GHRL activates GHSR.
* KISS1 activates KISS1R.
* POMC activates MC1R group (MC1R, MC2R, MC3R, MC4R, MC5R).
* PRSS2 group (PRSS2, F2, PLG, 101111795 [PRSS1_2_3], 101112049 [PRSS1_2_3], 101121298 [CTSG], 101121553 [CTSG], 101116862 [GZMA], 101117107 [GZMA]) activates F2R group (F2R, F2RL1, F2RL2, F2RL3).
* UTS2/UTS2B activates UTS2R.
* AVP activates AVPR1A/AVPR1B/AVPR2.
* Anandamide/2-Arachidonoylglycerol activates CNR1/CNR2.
* 2-Acetyl-1-alkyl-sn-glycero-3-phosphocholine activates PTAFR.
* CALCB group (CALCB, CALCA, ADM, ADM2, IAPP, 101117532 [CALC]) activates CALCR/CALCRL.
* CRH group (CRH, UCN, UCN3, UCN2) activates CRHR1/CRHR2.
* Calcitonin activates CALCR/CALCRL.
* SLURP1 group (SLURP1, LYPD6, LYPD6B, LYNX1) activates CHRNA1 group (CHRNA1, CHRNA2, CHRNA3, CHRNA4, CHRNA5, CHRNA6, CHRNA7, CHRNA9, CHRNB1, CHRNB2, CHRNB3, CHRNB4, CHRND, CHRNE, CHRNG, 101123662 [CHRNA10], 114118428 [CHRNA10], 114118522 [CHRNA10]).
* N-Acetylaspartylglutamate activates GRIN1 group (GRIN1, GRIN2A, GRIN2B, GRIN2C, GRIN2D, GRIN3A, GRIN3B).
* 4-Aminobutanoate activates GABRA3 group (GABRA3, GABRA5, GABRA6, GABRA1, GABRA2, GABRA4, GABRB2, GABRB3, GABRB1, GABRD, GABRE, GABRG3, GABRG2, GABRG1, GABRP, GABRR3, GABRQ, 101110852 [GABRR], 101114365 [GABRR]).
* Acetylcholine activates CHRNA1 group.
* Serotonin activates HTR1A group (HTR1A, HTR1B, HTR1E, HTR1F, HTR1D, HTR2B, HTR2C, HTR2A, HTR4, HTR5A, HTR6, HTR7, 101117482 [HTR5]).
* Histamine activates HRH1 group (HRH1, HRH2, HRH3, HRH4).
* MLN activates MLNR.
* NMU/NMS activates NMUR1/NMUR2.
* NPFF/NPVF activates NPFFR1/NPFFR2.
* PRLH activates PRLHR.
* PMCH activates MCHR1/MCHR2.
* GNRH1 activates GNRHR.
* TRH activates TRHR.
* GIP activates GIPR.
* GCG activates GCGR.
* GCG activates GLP1R/GLP2R.
* ATP/UTP/ADP activates P2RX1 group (P2RX1, P2RX2, P2RX3, P2RX4, P2RX5, P2RX7, P2RX6).
* L-Glutamate activates GRIA1 group (GRIA1, GRIA2, GRIA3, GRIA4, GRIK1, GRIK2, GRIK3, GRIK4, GRIK5, GRID1, GRID2, GRIN1, GRIN2A, GRIN2B, GRIN2C, GRIN2D, GRIN3A, GRIN3B).
* L-Aspartate activates GRIA1 group.
* L-Cysteate activates GRIA1 group.
* L-Homocysteic acid activates GRIA1 group.
* APELA activates APLNR.
* AGT activates AGTR1/AGTR2.
* NPY group (NPY, PYY, PPY, 101112405 [PYY]) activates NPY1R group (NPY1R, NPY2R, NPY5R, GPR83, 101113823 [NPY4R]).
* NPW/NPB activates NPBWR1/NPBWR2.
* NPS activates NPSR1.
* FSHB/CGA activates FSHR.
* LHB/CGA activates LHCGR.
* TSHB/CGA activates TSHR.
* GPHA2/GPHB5 activates TSHR.
* Melatonin activates MTNR1A/MTNR1B/GPR50.
* 1-Acyl-sn-glycerol 3-phosphate activates LPAR4 group (LPAR4, LPAR1, LPAR2, LPAR3).
* GHRH activates GHRHR.
* PTH/PTH2 activates PTH1R/PTH2R.
* ADCYAP1 activates ADCYAP1R1.
* Glycine activates GLRA1 group (GLRA1, GLRA2, GLRA3, GLRB).
* beta-Alanine activates GLRA1 group.
* Taurine activates GLRA1 group.
* N-Arachidonyldopamine activates TRPV1.
* NMB/GRP activates NMBR/GRPR/BRS3.
* KNG1 activates BDKRB1/BDKRB2.
* C3/114114921 [C3] activates C3AR1.
* Bombesin activates NMBR/GRPR/BRS3.
* NTS activates NTSR1/NTSR2.
* POMC group (POMC, PENK, PDYN, PNOC) activates OPRD1 group (OPRD1, OPRK1, OPRM1, OPRL1).
* Morphine activates OPRD1 group.
* Endomorphin-1/Endomorphin-2 activates OPRD1 group.
* Prostaglandin D2 activates PTGDR.
* Prostaglandin E2 activates PTGER1 group (PTGER1, PTGER2, PTGER3, PTGER4).
* Sphingosine 1-phosphate/Sphinganine 1-phosphate activates S1PR1 group (S1PR1, S1PR3, S1PR2, S1PR4, S1PR5).
* Leukotriene B4 activates LTB4R/LTB4R2.
* SCT activates SCTR.
* VIP activates VIPR1/VIPR2.
* N-Oleoyldopamine activates TRPV1.
* Anandamide activates TRPV1.
* Porphyrin activates TSPO2/TSPO.
* Palmitoylethanolamide activates TRPV1.
* C5 activates C5AR1.
* CCK activates CCKAR/CCKBR.
* VGF activates C3AR1.
* OXT activates OXTR.
* SST/CORT activates SSTR1 group (SSTR1, SSTR2, SSTR3, SSTR5).
* HCRT activates HCRTR1/HCRTR2.
* Prostaglandin F2alpha activates PTGFR.
* Prostaglandin I2 activates PTGIR.
* Thromboxane A2 activates TBXA2R.
* AGT activates MAS1.
* RLN1 group (RLN1, RLN3, INSL3, INSL5) activates RXFP1 group (RXFP1, RXFP2, RXFP3, RXFP4, 114109018 [RXFP3]).
* L-Glutamate/L-Aspartate/L-Cysteate activates GRM1 group (GRM1, GRM2, GRM3, GRM4, GRM5, GRM6, GRM7, GRM8).
* GH/114116958 [GH] activates GHR.
* Cortisol activates NR3C1.
* Triiodothyronine/Thyroxine activates THRA/THRB.
* EDN1/EDN2/EDN3 activates EDNRA/EDNRB.
* GAL activates GALR1/GALR2/GALR3.
* SPX activates GALR1/GALR2/GALR3.
* TAC1/TAC4 activates TACR1.
* TAC1 activates TACR2.
* TAC3/121819705 [TAC3] activates TACR3.
* Adenosine activates ADORA1 group (ADORA1, ADORA2A, ADORA2B, ADORA3).
* ATP/UTP/ADP activates P2RY2 group (P2RY2, P2RY1, P2RY4, P2RY6, LPAR6, LPAR4, GPR35, P2RY14, P2RY11, P2RY13, 101114246 [P2RY8]).
* Leukotriene C4/Leukotriene D4/Leukotriene E4 activates CYSLTR1/CYSLTR2.
* 4-Aminobutanoate activates GABBR2/GABBR1/GPR156.
* LEP activates LEPR.
* Progesterone activates PGRMC1/PGRMC2/105606091 [PGRMC1_2].
* Progesterone activates PAQR9.
* Progesterone activates PGRMC1/PGRMC2/105606091 [PGRMC1_2].

Genes:
* 101111795: serine protease 1 [K01312; EC 3.4.21.4]
* 101112049: serine protease 1 [K01312; EC 3.4.21.4]
* PRSS2 (101112559): trypsin-2 isoform X1 [K01312; EC 3.4.21.4]
* F2 (100307041): prothrombin precursor [K01313; EC 3.4.21.5]
* PLG (101112066): plasminogen [K01315; EC 3.4.21.7]
* 101121298: cathepsin G-like [K01319; EC 3.4.21.20]
* 101121553: cathepsin G-like [K01319; EC 3.4.21.20]
* 101116862: granzyme A [K01352; EC 3.4.21.78]
* 101117107: granzyme A [K01352; EC 3.4.21.78]
* KNG1 (101112781): kininogen-1 isoform X1 [K03898]
* F2R (101105757): proteinase-activated receptor 1 isoform X1 [K03914]
* BDKRB1 (106991729): B1 bradykinin receptor [K03915]
* BDKRB2 (101120781): B2 bradykinin receptor [K03916]
* C3 (101108131): complement C3 [K03990]
* 114114921: complement C3-like isoform X1 [K03990]
* C5 (101121825): complement C5 [K03994]
* C3AR1 (101104226): C3a anaphylatoxin chemotactic receptor [K04009]
* C5AR1 (101118296): C5a anaphylatoxin chemotactic receptor 1 [K04010]
* CHRM1 (101117029): muscarinic acetylcholine receptor M1 [K04129]
* CHRM2 (101102897): muscarinic acetylcholine receptor M2 [K04130]
* CHRM3 (443189): muscarinic acetylcholine receptor M3 isoform X1 [K04131]
* CHRM4 (101114554): muscarinic acetylcholine receptor M4 [K04132]
* CHRM5 (101110766): muscarinic acetylcholine receptor M5 [K04133]
* ADRA1A (100169940): alpha-1A adrenergic receptor isoform X1 [K04135]
* ADRA1B (101114869): alpha-1B adrenergic receptor [K04136]
* ADRA1D (100170316): alpha-1D adrenergic receptor [K04137]
* ADRA2A (100170317): adrenergic receptor alpha-2A [K04138]
* ADRA2B (100170318): adrenergic receptor alpha-2B [K04139]
* ADRA2C (100170319): adrenergic receptor alpha-2C [K04140]
* ADRB1 (443528): beta-1 adrenergic receptor [K04141]
* ADRB2 (100170320): beta-2 adrenergic receptor [K04142]
* ADRB3 (100294559): beta-3 adrenergic receptor [K04143]
* DRD1 (100568292): D(1A) dopamine receptor [K04144]
* DRD2 (101113525): D(2) dopamine receptor [K04145]
* DRD3 (101103110): dopamine receptor D3 [K04146]
* DRD4 (114110137): dopamine receptor D4 [K04147]
* HRH1 (101121717): histamine H1 receptor [K04149]
* HRH2 (443190): histamine H2 receptor [K04150]
* HRH3 (101121700): histamine receptor H3 [K04151]
* HRH4 (101118153): histamine receptor H4 [K04152]
* HTR1A (101105852): 5-hydroxytryptamine receptor 1A [K04153]
* HTR1B (101111375): 5-hydroxytryptamine receptor 1B [K04153]
* HTR1E (101114783): 5-hydroxytryptamine receptor 1E [K04153]
* HTR1F (101121647): 5-hydroxytryptamine receptor 1F [K04153]
* HTR1D (101122172): 5-hydroxytryptamine receptor 1D [K04153]
* HTR2B (101106827): 5-hydroxytryptamine receptor 2B isoform X2 [K04157]
* HTR2C (101108550): LOW QUALITY PROTEIN: 5-hydroxytryptamine receptor 2C [K04157]
* HTR2A (443018): 5-hydroxytryptamine receptor 2A [K04157]
* HTR4 (101117928): 5-hydroxytryptamine receptor 4 isoform X1 [K04160]
* HTR5A (101116905): LOW QUALITY PROTEIN: 5-hydroxytryptamine receptor 5A [K04161]
* 101117482: 5-hydroxytryptamine receptor 5 [K04161]
* HTR6 (101104894): 5-hydroxytryptamine receptor 6 [K04162]
* HTR7 (101122994): 5-hydroxytryptamine receptor 7 [K04163]
* AGTR1 (443107): type-1 angiotensin II receptor [K04166]
* AGTR2 (443335): type-2 angiotensin II receptor [K04167]
* NMBR (101116407): neuromedin B receptor [K04168]
* GRPR (100142675): gastrin-releasing peptide receptor [K04169]
* BRS3 (443044): bombesin receptor subtype-3 [K04170]
* APLNR (101119419): apelin receptor [K04174]
* CCKAR (101108047): cholecystokinin receptor type A isoform X1 [K04194]
* CCKBR (101118381): gastrin/cholecystokinin type B receptor isoform X1 [K04195]
* EDNRA (443465): endothelin-1 receptor precursor [K04197]
* EDNRB (443139): endothelin receptor type B [K04198]
* MC1R (102099064): melanocortin 1 receptor [K04199]
* MC2R (443482): adrenocorticotropic hormone receptor [K04200]
* MC3R (101119579): melanocortin 3 receptor [K04201]
* MC4R (100147707): melanocortin 4 receptor [K04202]
* MC5R (780501): melanocortin 5 receptor [K04203]
* NPY1R (443361): neuropeptide Y receptor type 1 isoform X1 [K04204]
* NPY2R (101122628): neuropeptide Y receptor type 2 [K04205]
* 101113823: neuropeptide Y receptor type 4 [K04206]
* NPY5R (101106846): neuropeptide Y receptor type 5 [K04207]
* GPR83 (101118815): G protein-coupled receptor 83 [K04210]
* NTSR1 (114117511): neurotensin receptor type 1 [K04211]
* NTSR2 (101104053): neurotensin receptor 2 [K04212]
* OPRD1 (101109600): delta-type opioid receptor [K04213]
* OPRK1 (780448): kappa-type opioid receptor [K04214]
* OPRM1 (101104758): mu-type opioid receptor [K04215]
* OPRL1 (101107542): nociceptin receptor [K04216]
* SSTR1 (443202): somatostatin receptor type 1 [K04217]
* SSTR2 (443137): somatostatin receptor type 2 [K04218]
* SSTR3 (101103055): somatostatin receptor 3 [K04219]
* SSTR5 (443210): somatostatin receptor type 5 [K04221]
* TACR1 (101122011): substance-P receptor [K04222]
* TACR2 (101108103): substance-K receptor isoform X2 [K04223]
* TACR3 (101121604): neuromedin-K receptor [K04224]
* AVPR1A (100528010): vasopressin V1a receptor [K04226]
* AVPR1B (443050): vasopressin V1b receptor [K04227]
* AVPR2 (100528011): vasopressin V2 receptor [K04228]
* OXTR (443138): oxytocin receptor [K04229]
* GALR1 (101123170): galanin receptor 1 [K04230]
* GALR2 (101118117): galanin receptor 2 [K04231]
* GALR3 (101119389): galanin receptor 3 [K04232]
* F2RL1 (101106266): coagulation factor II (thrombin) receptor-like 1 [K04234]
* F2RL2 (101110677): proteinase-activated receptor 3 [K04235]
* F2RL3 (101114699): proteinase-activated receptor 4 [K04236]
* HCRTR1 (443167): hypocretin (orexin) receptor 1 [K04238]
* HCRTR2 (443181): hypocretin (orexin) receptor 2 [K04239]
* NPFFR1 (100145876): neuropeptide FF receptor 1 [K04240]
* UTS2R (101110604): urotensin 2 receptor [K04241]
* FSHR (443299): follicle-stimulating hormone receptor precursor [K04247]
* LHCGR (101113228): lutropin-choriogonadotropic hormone receptor [K04248]
* TSHR (443428): thyrotropin receptor precursor [K04249]
* PTGER1 (101117842): prostaglandin E2 receptor EP1 subtype [K04258]
* PTGER2 (443013): prostaglandin E2 receptor EP2 subtype [K04259]
* PTGER3 (101105547): prostaglandin E2 receptor EP3 subtype isoform X2 [K04260]
* PTGER4 (101104343): prostaglandin E receptor 4 [K04261]
* PTGFR (443366): prostaglandin F2-alpha receptor [K04262]
* PTGIR (101121448): prostacyclin receptor [K04263]
* TBXA2R (101116048): thromboxane A2 receptor [K04264]
* ADORA1 (101109816): adenosine receptor A1 isoform X2 [K04265]
* ADORA2A (101112926): adenosine receptor A2a [K04266]
* ADORA2B (101107715): adenosine receptor A2b [K04267]
* ADORA3 (443330): adenosine receptor A3 [K04268]
* P2RY2 (106991621): P2Y purinoceptor 2 [K04269]
* P2RY1 (101114407): P2Y purinoceptor 1 [K04270]
* P2RY4 (101123185): P2Y purinoceptor 4 [K04271]
* P2RY6 (101123660): P2Y purinoceptor 6 [K04272]
* LPAR6 (101114118): lysophosphatidic acid receptor 6 [K04273]
* LPAR4 (101118506): lysophosphatidic acid receptor 4 [K04275]
* GPR35 (101103941): G-protein coupled receptor 35 [K04276]
* CNR1 (101111639): cannabinoid receptor 1 [K04277]
* CNR2 (101119188): cannabinoid receptor 2 [K04278]
* PTAFR (101104560): platelet-activating factor receptor isoform X1 [K04279]
* GNRHR (443413): gonadotropin-releasing hormone receptor [K04280]
* TRHR (443425): thyrotropin-releasing hormone receptor [K04282]
* GHSR (443238): growth hormone secretagogue receptor type 1 [K04284]
* MTNR1A (443022): melatonin receptor type 1A [K04285]
* MTNR1B (100174786): melatonin receptor type 1B [K04286]
* GPR50 (443023): G protein-coupled receptor 50 [K04287]
* S1PR1 (101115839): sphingosine 1-phosphate receptor 1 [K04288]
* LPAR1 (443346): lysophosphatidic acid receptor 1 [K04289]
* S1PR3 (101103373): sphingosine 1-phosphate receptor 3 [K04290]
* LPAR2 (101104572): LOW QUALITY PROTEIN: lysophosphatidic acid receptor 2 [K04291]
* S1PR2 (101112052): sphingosine 1-phosphate receptor 2 [K04292]
* S1PR4 (101118697): sphingosine 1-phosphate receptor 4 [K04293]
* LPAR3 (101111138): lysophosphatidic acid receptor 3 [K04294]
* S1PR5 (101117761): sphingosine 1-phosphate receptor 5 [K04295]
* LTB4R (101113240): leukotriene B4 receptor 1 [K04296]
* LTB4R2 (106990147): leukotriene B4 receptor 2 [K04297]
* P2RY14 (101117637): P2Y purinoceptor 14 [K04299]
* MAS1 (101112233): proto-oncogene Mas [K04303]
* RXFP1 (101107224): relaxin family peptide receptor 1 [K04306]
* RXFP2 (101111032): relaxin family peptide receptor 2 [K04307]
* PRLHR (100145860): prolactin releasing hormone receptor [K04314]
* MCHR1 (101108822): melanin-concentrating hormone receptor 1 [K04320]
* CYSLTR1 (101122003): cysteinyl leukotriene receptor 1 [K04322]
* CYSLTR2 (101114623): cysteinyl leukotriene receptor 2 isoform X2 [K04323]
* PTGDR (101122283): prostaglandin D2 receptor [K04332]
* CALCR (101113579): calcitonin receptor [K04576]
* CALCRL (101115511): calcitonin receptor-like [K04577]
* CRHR1 (443025): corticotropin-releasing factor receptor 1 precursor [K04578]
* CRHR2 (101102228): corticotropin-releasing factor receptor 2 isoform X1 [K04579]
* GIPR (101114380): gastric inhibitory polypeptide receptor isoform X2 [K04580]
* GLP1R (541609): glucagon-like peptide 1 receptor isoform X1 [K04581]
* GLP2R (100174983): glucagon-like peptide 2 receptor [K04582]
* GCGR (101115976): glucagon receptor isoform X2 [K04583]
* GHRHR (443511): growth hormone releasing hormone receptor [K04584]
* PTH1R (101102017): parathyroid hormone receptor 1 [K04585]
* PTH2R (101120988): parathyroid hormone receptor 2 [K04586]
* ADCYAP1R1 (443231): pituitary adenylate cyclase-activating polypeptide type I receptor isoform X1 [K04587]
* SCTR (101112114): secretin receptor [K04588]
* VIPR1 (100500782): vasoactive intestinal peptide receptor 1 [K04589]
* VIPR2 (100500781): vasoactive intestinal polypeptide receptor 2 isoform X1 [K04590]
* GRM1 (443101): metabotropic glutamate receptor 1 isoform X1 [K04603]
* GRM5 (443069): metabotropic glutamate receptor 5 isoform X1 [K04604]
* GRM2 (101116870): metabotropic glutamate receptor 2 [K04605]
* GRM3 (101113057): metabotropic glutamate receptor 3 [K04606]
* GRM4 (101119427): metabotropic glutamate receptor 4 isoform X1 [K04607]
* GRM6 (443292): metabotropic glutamate receptor 6 [K04608]
* GRM7 (443520): metabotropic glutamate receptor 7 isoform X1 [K04609]
* GRM8 (101108742): metabotropic glutamate receptor 8 isoform X1 [K04610]
* GABBR2 (101103544): gamma-aminobutyric acid type B receptor subunit 2 isoform X1 [K04615]
* GABBR1 (101110007): gamma-aminobutyric acid type B receptor subunit 1 isoform X1 [K04615]
* GPR156 (101107652): gamma-aminobutyric acid type B receptor-like [K04617]
* CHRNA1 (101110120): acetylcholine receptor subunit alpha isoform X1 [K04803]
* CHRNA2 (101107330): neuronal acetylcholine receptor subunit alpha-2 isoform X1 [K04804]
* CHRNA3 (101123239): neuronal acetylcholine receptor subunit alpha-3 [K04805]
* CHRNA4 (101118889): neuronal acetylcholine receptor subunit alpha-4 [K04806]
* CHRNA5 (101115407): neuronal acetylcholine receptor subunit alpha-5 [K04807]
* CHRNA6 (101119532): neuronal acetylcholine receptor subunit alpha-6 [K04808]
* CHRNA7 (101113104): neuronal acetylcholine receptor subunit alpha-7 [K04809]
* CHRNA9 (101115624): neuronal acetylcholine receptor subunit alpha-9 [K04810]
* 101123662: neuronal acetylcholine receptor subunit alpha-10 [K04811]
* 114118428: neuronal acetylcholine receptor subunit alpha-10 [K04811]
* 114118522: neuronal acetylcholine receptor subunit alpha-10 [K04811]
* CHRNB1 (101121614): acetylcholine receptor subunit beta isoform X1 [K04812]
* CHRNB2 (101104117): neuronal acetylcholine receptor subunit beta-2 [K04813]
* CHRNB3 (101122833): neuronal acetylcholine receptor subunit beta-3 isoform X2 [K04814]
* CHRNB4 (101123499): neuronal acetylcholine receptor subunit beta-4 [K04815]
* CHRND (101102707): acetylcholine receptor subunit delta isoform X2 [K04816]
* CHRNE (101110155): acetylcholine receptor subunit epsilon isoform X6 [K04817]
* CHRNG (101102965): acetylcholine receptor subunit gamma [K04818]
* NMUR1 (105610097): neuromedin U receptor 1 [K05052]
* NMUR2 (101107960): neuromedin U receptor 2 [K05053]
* MCHR2 (101112067): melanin-concentrating hormone receptor 2 [K05054]
* LEPR (443264): leptin receptor [K05062]
* GHR (443333): growth hormone receptor precursor [K05080]
* GABRA3 (101113565): gamma-aminobutyric acid receptor subunit alpha-3 [K05175]
* GABRA5 (101115159): gamma-aminobutyric acid receptor subunit alpha-5 [K05175]
* GABRA6 (101117503): gamma-aminobutyric acid receptor subunit alpha-6 isoform X1 [K05175]
* GABRA1 (101117759): gamma-aminobutyric acid receptor subunit alpha-1 [K05175]
* GABRA2 (101121265): gamma-aminobutyric acid receptor subunit alpha-2 isoform X1 [K05175]
* GABRA4 (101121776): gamma-aminobutyric acid receptor subunit alpha-4 [K05175]
* GABRB2 (100913155): gamma-aminobutyric acid receptor subunit beta-2 precursor [K05181]
* GABRB3 (101114905): gamma-aminobutyric acid receptor subunit beta-3 isoform X1 [K05181]
* GABRB1 (101122358): gamma-aminobutyric acid receptor subunit beta-1 [K05181]
* GABRD (101122539): gamma-aminobutyric acid receptor subunit delta isoform X1 [K05184]
* GABRE (101106150): gamma-aminobutyric acid receptor subunit epsilon [K05185]
* GABRG3 (101108521): gamma-aminobutyric acid receptor subunit gamma-3 [K05186]
* GABRG2 (101118526): gamma-aminobutyric acid receptor subunit gamma-2 isoform X1 [K05186]
* GABRG1 (101121012): gamma-aminobutyric acid receptor subunit gamma-1 [K05186]
* GABRP (101106625): gamma-aminobutyric acid receptor subunit pi isoform X1 [K05189]
* GABRR3 (101104110): gamma-aminobutyric acid receptor subunit rho-3 [K05190]
* 101110852: gamma-aminobutyric acid receptor subunit rho-2 isoform X2 [K05190]
* 101114365: gamma-aminobutyric acid receptor subunit rho-1 [K05190]
* GABRQ (101113305): gamma-aminobutyric acid receptor subunit theta [K05192]
* GLRA1 (101107093): glycine receptor subunit alpha-1 [K05193]
* GLRA2 (101121658): glycine receptor subunit alpha-2 [K05194]
* GLRA3 (101119614): glycine receptor subunit alpha-3 isoform X1 [K05195]
* GLRB (101109484): glycine receptor subunit beta [K05196]
* GRIA1 (443271): glutamate receptor 1 isoform X3 [K05197]
* GRIA2 (443272): glutamate receptor 2 isoform X1 [K05198]
* GRIA3 (443273): glutamate receptor 3 isoform X2 [K05199]
* GRIA4 (443274): glutamate receptor 4 isoform X4 [K05200]
* GRIK1 (101107319): glutamate receptor ionotropic, kainate 1 isoform X2 [K05201]
* GRIK2 (101122701): glutamate receptor ionotropic, kainate 2 isoform X3 [K05202]
* GRIK3 (101114065): glutamate receptor ionotropic, kainate 3 isoform X1 [K05203]
* GRIK4 (101110444): LOW QUALITY PROTEIN: glutamate receptor ionotropic, kainate 4 [K05204]
* GRIK5 (101103501): glutamate receptor ionotropic, kainate 5 isoform X2 [K05205]
* GRID1 (101114332): glutamate receptor ionotropic, delta-1 isoform X1 [K05206]
* GRID2 (101117078): glutamate receptor ionotropic, delta-2 [K05207]
* GRIN1 (443281): glutamate receptor ionotropic, NMDA 1 isoform X9 [K05208]
* GRIN2A (101106989): glutamate receptor ionotropic, NMDA 2A [K05209]
* GRIN2B (101118179): glutamate receptor ionotropic, NMDA 2B [K05210]
* GRIN2C (101102915): glutamate receptor ionotropic, NMDA 2C isoform X2 [K05211]
* GRIN2D (101105943): glutamate receptor ionotropic, NMDA 2D isoform X2 [K05212]
* GRIN3A (101120547): glutamate receptor ionotropic, NMDA 3A isoform X1 [K05213]
* GRIN3B (101112396): glutamate receptor ionotropic, NMDA 3B [K05214]
* P2RX1 (101101902): P2X purinoceptor 1 isoform X1 [K05215]
* P2RX2 (101116428): P2X purinoceptor 2 isoform X1 [K05216]
* P2RX3 (101104779): P2X purinoceptor 3 [K05217]
* P2RX4 (101104013): P2X purinoceptor 4 isoform X3 [K05218]
* P2RX5 (101110429): P2X purinoceptor 5 isoform X2 [K05219]
* P2RX7 (101103842): P2X purinoceptor 7 isoform X1 [K05220]
* P2RX6 (101118819): P2X purinoceptor 6 isoform X1 [K05221]
* TRPV1 (101110158): transient receptor potential cation channel subfamily V member 1 [K05222]
* NMB (101108605): neuromedin-B isoform X2 [K05223]
* GRP (443332): gastrin-releasing peptide precursor [K05224]
* CCK (101116683): cholecystokinin [K05226]
* EDN3 (101114458): endothelin-3 precursor [K05227]
* POMC (443212): pro-opiomelanocortin precursor [K05228]
* PMCH (443522): pro-MCH [K05229]
* NPY (443508): pro-neuropeptide Y precursor [K05232]
* 101112405: peptide YY [K05233]
* PYY (101114885): peptide YY [K05233]
* PPY (443280): pancreatic polypeptide prohormone [K05234]
* NTS (101108471): neurotensin/neuromedin N [K05235]
* SST (443006): somatostatin precursor [K05237]
* CORT (100233238): cortistatin preproprotein [K05238]
* TAC1 (100034669): protachykinin-1 precursor [K05239]
* 121819705: tachykinin-3-like [K05240]
* TAC3 (443213): tachykinin-3 isoform X1 [K05240]
* TAC4 (101118544): tachykinin-4 [K05241]
* AVP (443477): vasopressin-neurophysin 2-copeptin precursor [K05242]
* OXT (443390): oxytocin-neurophysin 1 precursor [K05243]
* GAL (100037696): galanin [K05244]
* HCRT (101122291): hypocretin neuropeptide precursor [K05246]
* NPFF (101102220): pro-FMRFamide-related neuropeptide FF isoform X1 [K05247]
* UTS2 (101120003): urotensin-2 [K05248]
* NMU (101116654): neuromedin-U isoform X2 [K05249]
* FSHB (443387): follitropin subunit beta precursor [K05250]
* TSHB (101104284): thyrotropin subunit beta [K05251]
* GNRH1 (101111690): progonadoliberin-1 [K05252]
* TRH (101122470): LOW QUALITY PROTEIN: thyrotropin-releasing hormone [K05253]
* GHRL (442996): appetite-regulating hormone precursor [K05254]
* CRH (101121525): corticoliberin [K05256]
* UCN3 (101106349): urocortin-3 [K05257]
* UCN2 (101110368): urocortin-2 [K05257]
* GIP (101113509): gastric inhibitory polypeptide [K05258]
* GCG (443179): pro-glucagon isoform X1 [K05259]
* GHRH (100101237): somatoliberin [K05260]
* PTH (101120013): parathyroid hormone [K05261]
* ADCYAP1 (443337): pituitary adenylate cyclase-activating polypeptide precursor [K05262]
* SCT (114110139): secretin [K05263]
* VIP (100145884): vasoactive intestinal peptide precursor [K05264]
* MLN (443473): promotilin precursor [K05265]
* MLNR (101105340): motilin receptor [K05266]
* NPB (114116954): neuropeptide B [K05267]
* NPBWR1 (101107204): neuropeptides B/W receptor 1 [K05268]
* PRLH (443466): prolactin-releasing peptide precursor [K05269]
* LEP (443534): leptin [K05424]
* 114116958: somatotropin isoform X2 [K05438]
* GH (443329): somatotropin precursor [K05438]
* PRP1 (100126189): prolactin-related protein 1 precursor [K05439]
* PRP2 (100127213): prolactin-related protein-2 precursor [K05439]
* 101102463: placental prolactin-related protein 3-like [K05439]
* 101102796: chorionic somatomammotropin hormone 2-like isoform X2 [K05439]
* 101109399: placental prolactin-related protein 3-like [K05439]
* 101109654: placental prolactin-related protein 3-like isoform X1 [K05439]
* 101109921: placental prolactin-related protein 1-like [K05439]
* 101110459: chorionic somatomammotropin hormone 1-like [K05439]
* 105613815: placental prolactin-related protein 3-like isoform X1 [K05439]
* 114108610: placental prolactin-related protein 1-like isoform X1 [K05439]
* 114109603: placental prolactin-related protein 3-like [K05439]
* 114109612: placental prolactin-related protein 4-like [K05439]
* PRL (443317): prolactin precursor [K05439]
* 443319: chorionic somatomammotropin hormone precursor [K05439]
* THRA (443446): thyroid hormone receptor alpha [K05547]
* TSPO2 (105606555): LOW QUALITY PROTEIN: translocator protein 2 [K05770, K28974]
* TSPO (443123): translocator protein [K05770]
* NR3C1 (443412): glucocorticoid receptor [K05771]
* DRD5 (101114778): D(1B) dopamine receptor [K05840]
* IAPP (101120402): islet amyloid polypeptide [K08039]
* THRB (443445): thyroid hormone receptor beta [K08362]
* KISS1R (100144753): KISS1 receptor [K08374]
* NPFFR2 (101102486): neuropeptide FF receptor 2 [K08375]
* NPSR1 (101118180): neuropeptide S receptor [K08376]
* NPBWR2 (101107300): neuropeptides B/W receptor 2 [K08377]
* 101114246: P2Y purinoceptor 8 [K08386]
* P2RY11 (121816010): P2Y purinoceptor 11 [K08387]
* P2RY13 (101123088): P2Y purinoceptor 13 [K08388]
* RXFP3 (101118386): relaxin family peptide receptor 3 [K08397]
* 114109018: relaxin family peptide receptor 3 [K08397]
* RXFP4 (101121474): relaxin family peptide receptor 4 [K08398]
* LHB (443395): lutropin subunit beta precursor [K08521]
* CGA (443538): glycoprotein hormones alpha chain precursor [K08522]
* AGT (101119440): angiotensinogen [K09821]
* CALCB (100170328): calcitonin receptor-stimulating peptide 1 precursor [K12332]
* CALCA (100294596): calcitonin-like [K12332]
* 101117532: LOW QUALITY PROTEIN: calcitonin receptor-stimulating peptide 2 [K12332]
* ADM (101103753): pro-adrenomedullin [K12333]
* PDYN (101105430): proenkephalin-B precursor [K15840]
* EDN1 (443498): endothelin-1 precursor [K16366]
* EDN2 (101103933): endothelin-2 [K16367]
* PGRMC1 (101106311): membrane-associated progesterone receptor component 1 [K17278]
* PGRMC2 (101109741): membrane-associated progesterone receptor component 2 isoform X2 [K17278]
* 105606091: membrane-associated progesterone receptor component 2-like [K17278]
* PENK (101109024): proenkephalin-A [K18832]
* RLN1 (105608024): LOW QUALITY PROTEIN: prorelaxin H1 [K21998]
* INSL3 (554252): insulin-like 3 precursor [K21999]
* RLN3 (101119133): relaxin-3 [K22000]
* INSL5 (101113287): insulin-like peptide INSL5 [K22001]
* KISS1 (101107719): metastasis-suppressor KiSS-1 precursor [K23140]
* NPW (114110660): neuropeptide W [K23141]
* UCN (443036): urocortin [K23142]
* PTH2 (101111118): tuberoinfundibular peptide of 39 residues [K23143]
* SLURP1 (101116842): secreted Ly-6/uPAR-related protein 1 [K23681]
* UTS2B (101104629): urotensin-2B isoform X1 [K24267]
* ADM2 (106991013): protein ADM2 [K25343]
* APELA (106990124): apelin receptor early endogenous ligand [K25355]
* LYPD6 (101121152): Ly-6/uPAR domain-containing protein 6 [K25367]
* LYPD6B (101113397): Ly-6/uPAR domain-containing protein 6B [K25368]
* LYNX1 (101119226): Ly-6/neurotoxin-like protein 1 [K25369]
* GPHA2 (101119430): glycoprotein hormone alpha-2 [K25483]
* GPHB5 (101107526): glycoprotein hormone beta-5 [K25484]
* NMS (101105563): neuromedin-S [K25690]
* NPS (106991411): neuropeptide S [K25691]
* NPVF (100127217): pro-FMRFamide-related neuropeptide VF precursor [K25692]
* QRFP (100145885): orexigenic neuropeptide QRFP precursor [K25693]
* SPX (101118938): spexin precursor [K25694]
* VGF (101119872): neurosecretory protein VGF [K25695]
* PNOC (101115683): prepronociceptin [K25696]
* PAQR9 (101106054): membrane progestin receptor epsilon [K26170]
* OGFRL1 (101101996): opioid growth factor receptor [K27951]
* OGFR (101120430): opioid growth factor receptor [K27951]
